Chromatin organisation > nucleosome remodeling > CHD chromatin remodeling activities > CHD1-type chromatin remodeling factor (CHR5)
Oryza sativa Japonica Group, MapMan bin assignment (MapMan store resource 541)

Identifier: 12.4.7.1
Parent bin: Chromatin organisation > nucleosome remodeling > CHD chromatin remodeling activities

Genes assigned to this bin (1):
- LOC4344175 (protein CHROMATIN REMODELING 5)
